Sphingolipid metabolism - Nostoc linckia
KEGG pathway nlk00600
Organism: Nostoc linckia (Prokaryotes > Bacteria > Cyanobacteriota > Nostoc)
Genes are placed on KEGG's reference pathway by orthology. The organism may not use every step.
Only part of this genome's gene assignments is listed here.
Class: Metabolism > Lipid metabolism

Reactions
  Glucosylceramide => N-Acylsphingosine. Glucosylceramide + H2O <=> D-Glucose + N-Acylsphingosine (R01498, EC 3.2.1.45). Catalysed by non-lysosomal glucosylceramidase: NIES25_33620.
  D-Glucosylsphingosine => Sphingosine. D-Glucosylsphingosine + H2O <=> D-Glucose + Sphingosine (R13178, EC 3.2.1.45). Catalysed by non-lysosomal glucosylceramidase: NIES25_33620.
